Pathway: Fructose and mannose metabolism - Numenius arquata (Eurasian curlew)
KEGG pathway narq00051
Organism: Numenius arquata (Eurasian curlew) (Eukaryotes > Animals > Birds > other Neoaves)
Projected from a reference pathway through KEGG orthologs, so not all of it need apply to this organism.
Only part of this genome's gene assignments is listed here.
Class: Metabolism > Carbohydrate metabolism

GDP-Man biosynthesis, Man => GDP-Man (module M01015, complete in this genome):
(1) D-Mannose => D-Mannose 6-phosphate. ATP + D-Mannose <=> ADP + D-Mannose 6-phosphate (R01326, EC 2.7.1.1). Catalysed by hexokinase: HK1 (141469190), 141469314, HK3 (141470195), HK2 (141475778).
(2) D-Mannose 6-phosphate <=> D-Mannose 1-phosphate (R01818, EC 5.4.2.8). Catalysed by phosphomannomutase: PMM2 (141471623), PMM1 (141479178).
(3) D-Mannose 1-phosphate => GDP-mannose. GTP + D-Mannose 1-phosphate <=> Diphosphate + GDP-mannose (R00885, EC 2.7.7.13). Catalysed by mannose-1-phosphate guanylyltransferase: GMPPA (141463033), GMPPB (141467317), 141478162.

GDP-L-Fuc biosynthesis, GDP-Man => GDP-L-Fuc (module M01016, complete in this genome):
(1) GDP-mannose => GDP-4-dehydro-6-deoxy-D-mannose. GDP-mannose <=> GDP-4-dehydro-6-deoxy-D-mannose + H2O (R00888, EC 4.2.1.47). Catalysed by GDPmannose 4,6-dehydratase: GMDS (141463769).
(2) GDP-4-dehydro-6-deoxy-D-mannose => GDP-L-fucose. GDP-L-fucose + NADP+ <=> GDP-4-dehydro-6-deoxy-D-mannose + NADPH + H+ (R05692, EC 1.1.1.271). Catalysed by GDP-L-fucose synthase: GFUS (141463092).

Further reactions:
D-Fructose => D-Fructose 6-phosphate. ATP + D-Fructose <=> ADP + D-Fructose 6-phosphate (R00760, EC 2.7.1.1). Catalysed by hexokinase: HK1, 141469314, HK3, HK2.
D-Fructose 6-phosphate => D-Fructose 1,6-bisphosphate. ATP + D-Fructose 6-phosphate <=> ADP + D-Fructose 1,6-bisphosphate (R00756, EC 2.7.1.11). Catalysed by 6-phosphofructokinase 1: PFKL (141468746), PFKP (141471038).
D-Fructose 1,6-bisphosphate => D-Fructose 6-phosphate. D-Fructose 1,6-bisphosphate + H2O <=> D-Fructose 6-phosphate + Orthophosphate (R00762, EC 3.1.3.11). Catalysed by fructose-1,6-bisphosphatase I: 141476929.
D-Fructose 1,6-bisphosphate <=> D-Glyceraldehyde 3-phosphate. D-Fructose 1,6-bisphosphate <=> Glycerone phosphate + D-Glyceraldehyde 3-phosphate (R01068, EC 4.1.2.13). Catalysed by fructose-bisphosphate aldolase, class I: ALDOC (141473219), ALDOB (141476999), 141478767.
D-Glyceraldehyde 3-phosphate <=> Glycerone phosphate (R01015, EC 5.3.1.1). Catalysed by triosephosphate isomerase (TIM): TPI1 (141472209).
beta-D-Fructose 2,6-bisphosphate => D-Fructose 6-phosphate. beta-D-Fructose 2,6-bisphosphate + H2O <=> D-Fructose 6-phosphate + Orthophosphate (R00763, EC 3.1.3.46). Catalysed by 6-phosphofructo-2-kinase / fructose-2,6-biphosphatase 3: PFKFB3 (141479626); fructose-2,6-bisphosphatase: TIGAR (141466801); 6-phosphofructo-2-kinase / fructose-2,6-biphosphatase 2: PFKFB2 (141475023); 6-phosphofructo-2-kinase / fructose-2,6-biphosphatase 4: 141467835.
D-Fructose => D-Fructose 1-phosphate. ATP + D-Fructose <=> ADP + D-Fructose 1-phosphate (R00866, EC 2.7.1.3). Catalysed by ketohexokinase: KHK (141468566).
D-Fructose 1-phosphate <=> Glycerone phosphate + D-Glyceraldehyde (R02568, EC 4.1.2.13). Catalysed by fructose-bisphosphate aldolase, class I: ALDOC, ALDOB, 141478767.
D-Glyceraldehyde => D-Glyceraldehyde 3-phosphate. ATP + D-Glyceraldehyde <=> ADP + D-Glyceraldehyde 3-phosphate (R01059, EC 2.7.1.28). Catalysed by triose/dihydroxyacetone kinase / FAD-AMP lyase (cyclizing): TKFC (141465667).
beta-D-Fructose 2,6-bisphosphate => beta-D-Fructose 6-phosphate. beta-D-Fructose 2,6-bisphosphate + H2O <=> beta-D-Fructose 6-phosphate + Orthophosphate (R02731, EC 3.1.3.46). Catalysed by 6-phosphofructo-2-kinase / fructose-2,6-biphosphatase 3: PFKFB3; fructose-2,6-bisphosphatase: TIGAR.
D-Sorbitol <=> D-Fructose. D-Sorbitol + NAD+ <=> D-Fructose + NADH + H+ (R00875, EC 1.1.1.14). Catalysed by L-iditol 2-dehydrogenase: SORD (141470560).

Modules complete in this genome:
GDP-L-Fuc biosynthesis, GDP-Man => GDP-L-Fuc (M01016)
GDP-Man biosynthesis, Man => GDP-Man (M01015)
GDP-Man biosynthesis, Fru-6P => GDP-Man (M01000)
